Organism: Rhagologus leucostigma. Proteins placed by automatic annotation (unreviewed entries).

Member: [heparan sulfate]-glucosamine N-sulfotransferase (EC 2.8.2.8). Genes: Ndst1 (RHALEU_R01772, A0A7K8BW03)
  alpha-D-glucosaminyl-[heparan sulfate](n) + 3'-phosphoadenylyl sulfate = N-sulfo-alpha-D-glucosaminyl-[heparan sulfate](n) + adenosine 3',5'-bisphosphate + 2 H(+) [RHEA:21980]
Member: protein xylosyltransferase (EC 2.4.2.26). Genes: Xylt2 (RHALEU_R13875, A0A7K8BDY6), Xylt1 (RHALEU_R12429, A0A7K8BQU6)
  L-seryl-[protein] + UDP-alpha-D-xylose = 3-O-(beta-D-xylosyl)-L-seryl-[protein] + UDP + H(+) [RHEA:50192]
Other members. Genes: Ndst3 (RHALEU_R02481, A0A7K8BHH8), Ndst4 (RHALEU_R02233, A0A7K8BXF8), Ndst2 (RHALEU_R02934, A0A7K8C2D9)

Pathway: heparan sulfate biosynthesis (glycan metabolism) in Rhagologus leucostigma.
